PSPN
Organism: Canis lupus familiaris

Receptors in cell-cell communication lists:
GFRA1: listed by ConnectomeDB2025; inferred from the human pair; PMID 20350599
GFRA4: listed by ConnectomeDB2025; inferred from the human pair; PMID 11116144, 9740802
RET: listed by ConnectomeDB2025; inferred from the human pair; PMID 11116144